DNA replication in Paenibacillus wynnii

Class: Genetic information processing. Proteins placed by automatic annotation (unreviewed entries).

Member: ribonucleoside-diphosphate reductase (EC 1.17.4.1). Genes: PWYN_09785 (A0A098MAL9), PWYN_09780 (A0A098MC14)
  a 2'-deoxyribonucleoside 5'-diphosphate + [thioredoxin]-disulfide + H2O = a ribonucleoside 5'-diphosphate + [thioredoxin]-dithiol [RHEA:23252]
